Pathway: Vancomycin resistance - Desulfurobacterium thermolithotrophum
KEGG pathway dte01502
Organism: Desulfurobacterium thermolithotrophum (Prokaryotes > Bacteria > Aquificota > Desulfurobacterium)
Projected from a reference pathway through KEGG orthologs, so not all of it need apply to this organism.
Only part of this genome's gene assignments is listed here.
Class: Human Diseases > Drug resistance: antimicrobial

Vancomycin (VCM) is a glycopeptide antibiotic agent that inhibits the synthesis of peptidolgycan in the production of bacterial cell walls. It is active in most Gram-positive bacteria and acts by binding to the D-Ala-D-Ala C-terminus of pentapeptide, thus blocking the addition of subunits to the peptidoglycan backbone. The resistance to VCM was first described among enterococci in the late 1980s in Europe. Subsequently, vancomycin-resistant enteococci (VRE) have been observed in many countries. The genes encoding resistance are carried on plasmids that can tranfer themselves from cell to cell and on tranponsons that can jump from plamids to the chromosome. Up to now, at least six resistance operon types are characterized, namely VanA, VanB, VanC, VanD, VanE and VanG. The VanA and VanB operons are detected on plasmids or in the chromosome, whereas the rest are found in the chromosome. In addition, Streptomyces, which is non-pathogenic, non-glycopeptide-producing actinomycete, also shows high-level resistance to VCM. In Streptomyces, novel genes (vanK and vanJ) are characterized with no counterparts found in the resistance clusters of pathogenic bacteria. The expression of vancomycin resistance pathway is induced by the VanS-VanR two component system, and D-Ala-D-Lac or D-Ala-D-Ser dipsipeptides are formed in place of D-Ala-D-Ala dipeptide. Thus, VCM cannot bind to pentadepsipeptide[D-Lac] or pentadepsipeptide[D-Ser]. The D-Ala-D-Lac variation shows high levels of resistance to VCM, especially in VanA type, wheras the D-Ala-D-Ser variation shows low levels of resistance. The modified pepidoglycan can interact with cross-linking enzymes (PBPs), thus cell wall is successfully formed.

Genes:
Dester_0603: Phospho-N-acetylmuramoyl-pentapeptide-transferase [K01000; EC 2.7.8.13]
Dester_0984: Alanine racemase [K01775; EC 5.1.1.1]
Dester_0965: D-alanine--D-alanine ligase [K01921; EC 6.3.2.4]
Dester_0966: UDP-N-acetylmuramoylalanyl-D-glutamyl-2,6-diamin opimelate/D-alanyl-D-alanyl ligase [K01929; EC 6.3.2.10]
Dester_0476: UDP-N-acetylglucosamine--N-acetylmuramyl-(pentapeptide) pyrophosphoryl-undecaprenol N-acetylglucosamine transferase [K02563; EC 2.4.1.227]
